RNA biosynthesis > RNA polymerase II-dependent transcription > transcription co-activation > MEDIATOR complex > head module > component MED18
Davidia involucrata, MapMan bin assignment (PLAZA 5.0)

Identifier: 15.3.4.4.1.5
Parent bin: RNA biosynthesis > RNA polymerase II-dependent transcription > transcription co-activation > MEDIATOR complex > head module

Genes assigned to this bin (1):
- Dinv36026
